Pathway: Peroxisome - Shewanella piezotolerans
KEGG pathway swp04146
Organism: Shewanella piezotolerans (Prokaryotes > Bacteria > other Gammaproteobacteria > Shewanella)
Projected from a reference pathway through KEGG orthologs, so not all of it need apply to this organism.
Class: Cellular Processes > Transport and catabolism

[Genes]
  swp_0114: AMP-dependent synthetase and ligase [K01897; EC 6.2.1.3]
  swp_0315: AMP-dependent synthetase and ligase [K01897; EC 6.2.1.3]
  swp_2289: AMP-dependent synthetase and ligase [K01897; EC 6.2.1.3]
  swp_3490: Branched-chain amino acid ABC transporter, periplasmic branched-chain amino acid-binding, putative [K01897; EC 6.2.1.3]
  swp_3965: AMP-dependent synthetase and ligase [K01897; EC 6.2.1.3]
  swp_0364: Aminotransferase, class V [K00830; EC 2.6.1.44, 2.6.1.45, 2.6.1.51]
  swp_1868: Isocitrate dehydrogenase NADP-dependent, monomeric type [K00031; EC 1.1.1.42]
  swp_3448: HMG-CoA lyase-like protein [K01640; EC 4.1.3.4]
  swp_4429: Catalase [K03781; EC 1.11.1.6]
  swp_2754: Superoxide dismutase, Fe [K04564; EC 1.15.1.1]
